MapMan bin: Coenzyme metabolism > tetrapyrrol biosynthesis > 5-aminolevulinic acid formation
Species: Davidia involucrata
Database: MapMan bin assignment (PLAZA 5.0)
Identifier: 7.12.1
Parent bin: Coenzyme metabolism > tetrapyrrol biosynthesis
Child terms with annotated genes: Coenzyme metabolism > tetrapyrrol biosynthesis > 5-aminolevulinic acid formation > glutamyl-tRNA synthetase (GluRS) (2); Coenzyme metabolism > tetrapyrrol biosynthesis > 5-aminolevulinic acid formation > glutamyl-tRNA reductase (3); Coenzyme metabolism > tetrapyrrol biosynthesis > 5-aminolevulinic acid formation > glutamyl-tRNA reductase regulation (3); Coenzyme metabolism > tetrapyrrol biosynthesis > 5-aminolevulinic acid formation > glutamate-1-semialdehyde-2,1-aminomutase (2)

Coenzyme metabolism > tetrapyrrol biosynthesis > 5-aminolevulinic acid formation > glutamyl-tRNA synthetase (GluRS) (2):
- Dinv41859
- Dinv14185

Coenzyme metabolism > tetrapyrrol biosynthesis > 5-aminolevulinic acid formation > glutamyl-tRNA reductase (3):
Dinv16039, Dinv22018, Dinv44891

Coenzyme metabolism > tetrapyrrol biosynthesis > 5-aminolevulinic acid formation > glutamyl-tRNA reductase regulation (3):
- Dinv20409
- Dinv37846
- Dinv20356

Coenzyme metabolism > tetrapyrrol biosynthesis > 5-aminolevulinic acid formation > glutamate-1-semialdehyde-2,1-aminomutase (2):
- Dinv23185
- Dinv11203
